Translation factors in Rhizobium johnstonii 3841

Genome GCF_000009265.1 (Alphaproteobacteria); 11 of 21 orthologous groups present.

- TufA, Translation elongation factor EF-Tu, a GTPase (COG0050): RL_RS09160 (WP_003558535.1, 391 aa)
- Pth, Peptidyl-tRNA hydrolase (COG0193; EC 3.1.1.29): RL_RS17890 (WP_011652951.1, 243 aa)
- PrfA, Protein chain release factor RF1 (COG0216): RL_RS22090 (WP_011653677.1, 359 aa)
- Efp, Translation elongation factor P (EF-P)/translation initiation factor 5A (eIF-5A) (COG0231): RL_RS23695 (WP_011653952.1, 189 aa)
- Tsf, Translation elongation factor EF-Ts (COG0264): RL_RS11510 (WP_011651815.1, 308 aa)
- InfC, Translation initiation factor IF-3 (COG0290): RL_RS01395 (WP_075225634.1, 178 aa)
- InfA, Translation initiation factor IF-1 (COG0361): RL_RS03240 (WP_003545338.1, 72 aa)
- FusA, Translation elongation factor EF-G, a GTPase (COG0480): RL_RS09230 (WP_011651423.1, 699 aa), RL_RS16555 (WP_011652714.1, 651 aa)
- InfB, Translation initiation factor IF-2, a GTPase (COG0532): RL_RS00670 (WP_011649946.1, 917 aa)
- PrfB, Protein chain release factor PrfB (COG1186): RL_RS00190 (WP_011649864.1, 147 aa), RL_RS09070 (WP_012756997.1, 376 aa)
- PrfC, Peptide chain release factor RF-3 (COG4108): RL_RS01810 (WP_011650148.1, 527 aa)
Not found in this genome: SUI1 (COG0023), SUI2 (COG1093), GCD2 (COG1184), eRF1 (COG1503), GCD7 (COG1601), TIF6 (COG1976), EFB1 (COG2092), SelB (COG3276), TEF1 (COG5256), GCD11 (COG5257)
